A KEGG organism pathway
Organism: Lynx rufus (bobcat) (Eukaryotes > Animals > Mammals > Carnivora)
The steps and any description are KEGG's general ones. This genome's genes are matched to them by orthology.

[Interactions and regulation (reference wiring, genes placed by orthology)]
LYN phosphorylates CD79A, CD79B, BTK, SYK and CD19.
LYN activates DAPP1 by phosphorylation.
LYN activates BANK1.
SYK phosphorylates BLNK and PLCG2.
SYK activates PIK3AP1 by phosphorylation.
BLNK binds BTK and GRB2.
BTK phosphorylates PLCG2.
PLCG2 binds BLNK.
PLCG2 is linked to RASGRP3 and PRKCB via Diacylglycerol.
PLCG2 activates D-myo-Inositol 1,4,5-trisphosphate.
PRKCB activates CARD11 by phosphorylation.
RASGRP3 activates HRAS/KRAS/NRAS.
HRAS/KRAS/NRAS acts indirectly on FOS/JUN.
HRAS/KRAS/NRAS activates RAF1.
RAF1 activates MAP2K1/MAP2K2 by phosphorylation.
MAP2K1/MAP2K2 activates MAPK3/MAPK1 by phosphorylation.
MAPK3/MAPK1 activates FOS/JUN by phosphorylation.
GRB2 binds SOS1/SOS2.
SOS1/SOS2 activates RASGRP3.
PIK3AP1 binds PIK3CD group (PIK3CD, PIK3CB, PIK3CA, PIK3R3, PIK3R1, PIK3R2).
PIK3CD group is linked to AKT3/AKT2/AKT1 via Phosphatidylinositol-3,4,5-trisphosphate.
AKT3/AKT2/AKT1 inhibits GSK3B by phosphorylation.
AKT3/AKT2/AKT1 phosphorylates the complex of IKBKB + IKBKG + CHUK.
DAPP1 activates RAC1/RAC2/RAC3.
BANK1 binds PLCG2.
CD19 activates PIK3CD group and VAV3/VAV2/VAV1.
PTPN6 binds 124527735 [LILR] group (124527735 [LILR], 124527736 [LILR], 124527768 [LILR], 124527769 [LILR], 124527780 [LILR]), CD22 and CD72.
PTPN6 inhibits BTK and SYK by dephosphorylation.
BLK binds BANK1.
BLK activates PLCG2 by phosphorylation.
VAV3/VAV2/VAV1 binds BLNK.
VAV3/VAV2/VAV1 activates RAC1/RAC2/RAC3.
Calcium cation activates PPP3CB group (PPP3CB, PPP3CA, PPP3CC, PPP3R2, PPP3R1).
PPP3CB group dephosphorylates NFATC2/NFATC1/NFATC3.
INPP5D/INPPL1 binds FCGR2B.
INPP5D/INPPL1 inhibits Phosphatidylinositol-3,4,5-trisphosphate by dephosphorylation.
The complex of MALT1 + BCL10 + CARD11 activates IKBKG by ubiquitination.
IKBKB phosphorylates NFKBIB/NFKBIA/NFKBIE.
NFKBIB/NFKBIA/NFKBIE dissociates from NFKB1/RELA.

[Genes]
RAC2 (124501030): Ras-related C3 botulinum toxin substrate 2 [K07860]
PTPN6 (124501085): tyrosine-protein phosphatase non-receptor type 6 [K05697; EC 3.1.3.48]
CD72 (124501639): B-cell differentiation antigen CD72-like isoform X1 [K06504]
PPP3R2 (124502506): serine/threonine-protein phosphatase 2B regulatory subunit [K06268]
KRAS (124502703): GTPase KRas [K07827]
NFATC2 (124502945): nuclear factor of activated T-cells, cytoplasmic 2 [K17332]
RASGRP3 (124503577): ras guanyl-releasing protein 3 isoform X1 [K12362]
SOS1 (124504040): son of sevenless [K03099]
PPP3R1 (124504103): serine/threonine-protein phosphatase 2B regulatory subunit [K06268]
RELA (124504954): transcription factor p65 [K04735]
INPPL1 (124504967): phosphatidylinositol-3,4,5-trisphosphate 5-phosphatase 2 [K15909; EC 3.1.3.86]
PPP3CB (124506908): serine/threonine-protein phosphatase 2B catalytic subunit [K04348; EC 3.1.3.16]
BLNK (124507021): B-cell linker protein [K07371]
PIK3AP1 (124507023): phosphoinositide 3-kinase adapter protein 1 [K12230]
CHUK (124507057): inhibitor of nuclear factor kappa-B kinase subunit alpha isoform X1 [K04467; EC 2.7.11.10]
LYN (124507653): tyrosine-protein kinase Lyn isoform X1 [K05854; EC 2.7.10.2]
MAP2K1 (124508471): dual specificity mitogen-activated protein kinase kinase 1 [K04368; EC 2.7.12.2]
NFKBIA (124508912): NF-kappa-B inhibitor alpha [K04734]
BTK (124509577): tyrosine-protein kinase BTK isoform X1 [K07370; EC 2.7.10.2]
FCGR2B (124509903): low affinity immunoglobulin gamma Fc receptor II-b [K12560]
CR2 (124510071): complement receptor type 2 [K04012]
AKT3 (124510270): RAC-gamma serine/threonine-protein kinase isoform X1 [K04456; EC 2.7.11.1]
CD79A (124511073): CD79A antigen [K06506]
AKT2 (124511119): RAC-beta serine/threonine-protein kinase [K04456; EC 2.7.11.1]
NFKBIB (124511146): NF-kappa-B inhibitor beta [K02581]
CD22 (124511236): B-cell receptor CD22-like isoform X1 [K06467]
NFATC3 (124511421): nuclear factor of activated T-cells, cytoplasmic 3 [K17333]
PLCG2 (124511524): phosphatidylinositol phospholipase C, gamma-2 [K05859; EC 3.1.4.11]
SOS2 (124512209): son of sevenless [K03099]
AKT1 (124512474): RAC-alpha serine/threonine-protein kinase [K04456; EC 2.7.11.1]
FOS (124512631): proto-oncogene protein c-fos [K04379]
GRB2 (124513422): growth factor receptor-bound protein 2 [K04364]
CD79B (124513533): CD79B antigen [K06507]
PIK3R3 (124514527): phosphoinositide-3-kinase regulatory subunit alpha/beta/delta [K02649]
PIK3CD (124514827): phosphatidylinositol-4,5-bisphosphate 3-kinase catalytic subunit alpha/beta/delta [K00922; EC 2.7.1.153]
INPP5D (124514943): phosphatidylinositol 3,4,5-trisphosphate 5-phosphatase 1 isoform X1 [K03084; EC 3.1.3.86]
BCL10 (124515660): B-cell CLL/lymphoma 10 [K07368]
NRAS (124516245): GTPase NRas [K07828]
JUN (124516273): transcription factor AP-1 [K04448]
VAV3 (124516558): guanine nucleotide exchange factor VAV [K05730]
NFATC1 (124516980): nuclear factor of activated T-cells, cytoplasmic 1 [K04446]
MALT1 (124517115): mucosa-associated lymphoid tissue lymphoma translocation protein 1 [K07369; EC 3.4.22.-]
PRKCB (124517730): protein kinase C beta type isoform X1 [K19662; EC 2.7.11.13]
MAPK3 (124517731): mitogen-activated protein kinase 3 isoform X1 [K04371; EC 2.7.11.24]
PIK3R1 (124517840): phosphoinositide-3-kinase regulatory subunit alpha/beta/delta [K02649]
CD19 (124517940): B-lymphocyte antigen CD19 [K06465]
CARD11 (124519099): caspase recruitment domain-containing protein 11 [K07367]
RAC1 (124519305): Ras-related C3 botulinum toxin substrate 1 [K04392]
MAPK1 (124519861): mitogen-activated protein kinase 1 [K04371; EC 2.7.11.24]
PPP3CA (124519949): serine/threonine-protein phosphatase 2B catalytic subunit [K04348; EC 3.1.3.16]
DAPP1 (124519955): dual adapter for phosphotyrosine and 3-phosphotyrosine and 3-phosphoinositide [K12229]
BANK1 (124520125): B-cell scaffold protein with ankyrin repeats [K26239]
NFKB1 (124520800): nuclear factor NF-kappa-B p105 subunit [K02580]
BLK (124520848): tyrosine-protein kinase Blk-like [K08890; EC 2.7.10.2]
PPP3CC (124521006): serine/threonine-protein phosphatase 2B catalytic subunit [K04348; EC 3.1.3.16]
IKBKB (124521298): inhibitor of nuclear factor kappa-B kinase subunit beta isoform X1 [K07209; EC 2.7.11.10]
VAV2 (124522388): guanine nucleotide exchange factor VAV [K05730]
RAC3 (124522479): Ras-related C3 botulinum toxin substrate 3 [K07861]
PIK3R2 (124523730): phosphoinositide-3-kinase regulatory subunit alpha/beta/delta [K02649]
RAF1 (124523760): RAF proto-oncogene serine/threonine-protein kinase isoform X1 [K04366; EC 2.7.11.1]
VAV1 (124524673): guanine nucleotide exchange factor VAV [K05730]
MAP2K2 (124524782): dual specificity mitogen-activated protein kinase kinase 2 isoform X1 [K04369; EC 2.7.12.2]
IKBKG (124525847): NF-kappa-B essential modulator isoform X1 [K07210]
PIK3CB (124525968): phosphatidylinositol-4,5-bisphosphate 3-kinase catalytic subunit alpha/beta/delta [K00922; EC 2.7.1.153]
GSK3B (124526728): glycogen synthase kinase-3 beta isoform X1 [K03083; EC 2.7.11.26]
PIK3CA (124527077): phosphatidylinositol-4,5-bisphosphate 3-kinase catalytic subunit alpha/beta/delta [K00922; EC 2.7.1.153]
124527556: interferon induced transmembrane protein 1 [K19831]
HRAS (124527565): GTPase HRas [K02833]
124527735: leukocyte immunoglobulin-like receptor [K06512]
124527736: leukocyte immunoglobulin-like receptor [K06512]
SYK (124527767): tyrosine-protein kinase SYK isoform X1 [K05855; EC 2.7.10.2]
124527768: leukocyte immunoglobulin-like receptor [K06512]
124527769: leukocyte immunoglobulin-like receptor [K06512]
124527780: leukocyte immunoglobulin-like receptor [K06512]
CD81 (124527881): CD81 antigen [K06508]
NFKBIE (124528719): NF-kappa-B inhibitor epsilon [K05872]

[Compounds on the reference map, across all species]
Calcium cation; Diacylglycerol; D-myo-Inositol 1,4,5-trisphosphate; Phosphatidylinositol-3,4,5-trisphosphate

The pathway described above: B cell receptor signaling pathway - Lynx rufus (bobcat)
KEGG pathway lruf04662
Class: Organismal Systems > Immune system

B cells are an important component of adaptive immunity. They produce and secrete millions of different antibody molecules, each of which recognizes a different (foreign) antigen. The B cell receptor (BCR) is an integral membrane protein complex that is composed of two immunoglobulin (Ig) heavy chains, two Ig light chains and two heterodimers of Ig-alpha and Ig-beta. After BCR ligation by antigen, three main protein tyrosine kinases (PTKs) -the SRC-family kinase LYN, SYK and the TEC-family kinase BTK- are activated. Phosphatidylinositol 3-kinase (PI3K) and phospholipase C-gamma 2 (PLC-gamma 2) are important downstream effectors of BCR signalling. This signalling ultimately results in the expression of immediate early genes that further activate the expression of other genes involved in B cell proliferation, differentiation and Ig production as well as other processes.

[Related pathways]
MAPK signaling pathway; Calcium signaling pathway; NF-kappa B signaling pathway; Ubiquitin mediated proteolysis; PI3K-Akt signaling pathway; Complement and coagulation cascades; Regulation of actin cytoskeleton
